Organism: Rhodococcus coprophilus. Proteins placed by automatic annotation (unreviewed entries).

Sub-pathway: 1,4-dihydroxy-2-naphthoate from chorismate
Step 2 of 7: 2-succinyl-5-enolpyruvyl-6-hydroxy-3-cyclohexene-1-carboxylic-acid synthase (EC 2.2.1.9). Genes: menD (NCTC10994_03610, A0A2X4UWI8)
  isochorismate + 2-oxoglutarate + H(+) = 5-enolpyruvoyl-6-hydroxy-2-succinyl-cyclohex-3-ene-1-carboxylate + CO2 [RHEA:25593]
Step 4 of 7: o-succinylbenzoate synthase (EC 4.2.1.113). Genes: menC (NCTC10994_03606, A0A2X4UFA5)
  (1R,6R)-6-hydroxy-2-succinyl-cyclohexa-2,4-diene-1-carboxylate = 2-succinylbenzoate + H2O [RHEA:10196]
Step 6 of 7: 1,4-dihydroxy-2-naphthoyl-CoA synthase (EC 4.1.3.36). Genes: menB_3 (NCTC10994_03604, A0A2X4UBZ7)
  2-succinylbenzoyl-CoA + H(+) = 1,4-dihydroxy-2-naphthoyl-CoA + H2O [RHEA:26562]

Pathway: 1,4-dihydroxy-2-naphthoate biosynthesis (quinol/quinone metabolism) in Rhodococcus coprophilus.
